Pathway: Protein export - Tetrapisispora phaffii
KEGG pathway tpf03060
Organism: Tetrapisispora phaffii (Eukaryotes > Fungi > Ascomycetes > Saccharomycetes)
Projected from a reference pathway through KEGG orthologs, so not all of it need apply to this organism.
Class: Genetic Information Processing > Folding, sorting and degradation

The protein export is the active transport of proteins from the cytoplasm to the exterior of the cell, or to the periplasmic compartment in Gram-negative bacteria. The sec dependent pathway is the general protein export system that transports newly synthesized proteins into or across the cell membrane. The translocation channel is formed from a conserved trimeric membrane protein complex, called the Sec61/SecY complex. The twin-arginine translocation (Tat) pathway is another protein transport system that transports folded proteins in bacteria, archaea, and chloroplasts. Many Tat systems comprise three functionally different membrane proteins, TatA, TatB, and TatC, but TatA and TatE seem to have overlapping functions, with TatA having by far the more important role.

Genes:
* TPHA0D04380 (TPHA_0D04380): hypothetical protein [K03217]
* TPHA0A03390 (TPHA_0A03390): hypothetical protein [K03106; EC 3.6.5.4]
* TPHA0B02340 (TPHA_0B02340): hypothetical protein [K10956]
* TPHA0I01160 (TPHA_0I01160): hypothetical protein [K10956]
* TPHA0E01040 (TPHA_0E01040): hypothetical protein [K09481]
* TPHA0F03120 (TPHA_0F03120): hypothetical protein [K09481]
* TPHA0B03490 (TPHA_0B03490): hypothetical protein [K07342]
* TPHA0I01750 (TPHA_0I01750): hypothetical protein [K12275]
* TPHA0G01480 (TPHA_0G01480): hypothetical protein [K09540]
* TPHA0N00920 (TPHA_0N00920): hypothetical protein [K09490; EC 5.6.1.10]
* TPHA0C03770 (TPHA_0C03770): hypothetical protein [K03104]
* TPHA0E02810 (TPHA_0E02810): hypothetical protein [K03108]
* TPHA0D03550 (TPHA_0D03550): hypothetical protein [K03107]
* TPHA0C04700 (TPHA_0C04700): hypothetical protein [K03105]
* TPHA0E01410 (TPHA_0E01410): hypothetical protein [K13431]
* TPHA0B02490 (TPHA_0B02490): hypothetical protein [K12272]
* TPHA0G01900 (TPHA_0G01900): hypothetical protein [K01551; EC 7.3.2.7, 7.3.-.-]
* TPHA0J00600 (TPHA_0J00600): hypothetical protein [K23387]
* TPHA0P01230 (TPHA_0P01230): hypothetical protein [K23388]
* TPHA0J00340 (TPHA_0J00340): hypothetical protein [K16365]
* TPHA0M00270 (TPHA_0M00270): hypothetical protein [K16365]
* TPHA0K01640 (TPHA_0K01640): hypothetical protein [K22384]
* TPHA0P00760 (TPHA_0P00760): hypothetical protein [K22386]
* TPHA0L00900 (TPHA_0L00900): hypothetical protein [K27163]
* TPHA0D00260 (TPHA_0D00260): hypothetical protein [K27164]
* TPHA0A03610 (TPHA_0A03610): hypothetical protein [K27165]
* TPHA0A00210 (TPHA_0A00210): hypothetical protein [K12946; EC 3.4.-.-]
* TPHA0D00240 (TPHA_0D00240): hypothetical protein [K12948; EC 3.4.-.-]
* TPHA0L02010 (TPHA_0L02010): hypothetical protein [K13280; EC 3.4.21.89]
* TPHA0C03820 (TPHA_0C03820): hypothetical protein [K09647; EC 3.4.21.-]
* TPHA0C02600 (TPHA_0C02600): hypothetical protein [K09648; EC 3.4.21.-]
